A KEGG organism pathway
Organism: Nocardioides marmotae (Prokaryotes > Bacteria > Actinomycetota > Nocardioides)
Genes are placed on KEGG's reference pathway by orthology. The organism may not use every step.
Only part of this genome's gene assignments is listed here.

Reactions:
* 5-Carboxy-2-pentenoyl-CoA => (3S)-3-Hydroxyadipyl-CoA. 5-Carboxy-2-pentenoyl-CoA + H2O <=> (3S)-3-Hydroxyadipyl-CoA (R06942, EC 4.2.1.17). Catalysed by enoyl-CoA hydratase: HPC71_13810, HPC71_15715; 3-hydroxyacyl-CoA dehydrogenase / enoyl-CoA hydratase / 3-hydroxybutyryl-CoA epimerase: HPC71_20240.
* (3S)-3-Hydroxyadipyl-CoA => 3-Oxoadipyl-CoA. (3S)-3-Hydroxyadipyl-CoA + NAD+ <=> 3-Oxoadipyl-CoA + NADH + H+ (R06941, EC 1.1.1.35). Catalysed by 3-hydroxyacyl-CoA dehydrogenase / enoyl-CoA hydratase / 3-hydroxybutyryl-CoA epimerase: HPC71_20240.

Name of this pathway: Caprolactam degradation - Nocardioides marmotae
KEGG pathway nmar00930
Class: Metabolism > Xenobiotics biodegradation and metabolism
